L-methionine biosynthesis via de novo pathway in Bombilactobacillus bombi

Class: Amino-acid biosynthesis. Proteins placed by automatic annotation (unreviewed entries).

Sub-pathway: L-homoserine from L-aspartate
Step 1 of 3: aspartate kinase (EC 2.7.2.4). Genes: DS831_07755 (A0A3R6XUZ0)
  L-aspartate + ATP = 4-phospho-L-aspartate + ADP [RHEA:23776]
Step 2 of 3: aspartate-semialdehyde dehydrogenase (EC 1.2.1.11). Genes: asd (DS831_07720, A0A417ZFJ4)
  L-aspartate 4-semialdehyde + phosphate + NADP(+) = 4-phospho-L-aspartate + NADPH + H(+) [RHEA:24284]
